Retinol metabolism - Haliotis asinina (tropical abalone)
KEGG pathway hasi00830
Organism: Haliotis asinina (tropical abalone) (Eukaryotes > Animals > other Protostomes > Mollusks)
Projected from a reference pathway through KEGG orthologs, so not all of it need apply to this organism.
Only part of this genome's gene assignments is listed here.
Class: Metabolism > Metabolism of cofactors and vitamins

## Reactions
Retinoate => all-trans-Retinoyl-beta-glucuronide. Retinoate + UDP-glucuronate <=> all-trans-Retinoyl-beta-glucuronide + UDP (R02902, EC 2.4.1.17). Catalysed by glucuronosyltransferase: 137257516, 137257525, 137258558, 137275504, 137277785, 137282896, 137285488, 137285514, 137285540, 137285556, 137285572, 137294772, 137294773, 137299079.
Retinoate => all-trans-18-Hydroxyretinoic acid. Retinoate + [Reduced NADPH---hemoprotein reductase] + Oxygen <=> all-trans-18-Hydroxyretinoic acid + [Oxidized NADPH---hemoprotein reductase] + H2O (R08390, EC 1.14.14.-). Catalysed by cytochrome P450 family 26 subfamily A: 137265480.
Retinoate => all-trans-4-Hydroxyretinoic acid. Retinoate + [Reduced NADPH---hemoprotein reductase] + Oxygen <=> all-trans-4-Hydroxyretinoic acid + [Oxidized NADPH---hemoprotein reductase] + H2O (R08392, EC 1.14.14.-). Catalysed by cytochrome P450 family 26 subfamily A: 137265480.
11-cis-Retinol => 11-cis-Retinyl palmitate. Palmitoyl-CoA + 11-cis-Retinol <=> CoA + 11-cis-Retinyl palmitate (R08381, EC 2.3.1.76). Catalysed by diacylglycerol O-acyltransferase 1: 137259033.
9-cis-Retinol <=> 9-cis-Retinal. 9-cis-Retinol + NADP+ <=> 9-cis-Retinal + NADPH + H+ (R08383, EC 1.1.1.-). Catalysed by dehydrogenase/reductase SDR family member 4: 137258365.
Retinol <=> Retinal. Retinol + NAD+ <=> Retinal + NADH + H+ (R02124, EC 1.1.1.1). Catalysed by S-(hydroxymethyl)glutathione dehydrogenase / alcohol dehydrogenase: 137284814.
Retinol => Retinyl ester. Acyl-CoA + Retinol <=> CoA + Retinyl ester (R02366, EC 2.3.1.76). Catalysed by diacylglycerol O-acyltransferase 1: 137259033.
Retinyl ester => Retinol. Retinyl palmitate + H2O <=> Retinol + Hexadecanoic acid (R02368, EC 3.1.1.-). Catalysed by patatin-like phospholipase domain-containing protein 4: 137282243.
Retinol <=> Retinyl palmitate. Palmitoyl-CoA + Retinol <=> CoA + Retinyl palmitate (R02367, EC 2.3.1.76). Catalysed by diacylglycerol O-acyltransferase 1: 137259033.
Retinol => all-trans-13,14-Dihydroretinol. all-trans-13,14-Dihydroretinol + Acceptor <=> Retinol + Reduced acceptor (R07163, EC 1.3.99.23). Catalysed by all-trans-retinol 13,14-reductase: 137257683.
Retinol <=> Retinal. Retinol + NADP+ <=> Retinal + NADPH + H+ (R08379, EC 1.1.1.300). Catalysed by short-chain dehydrogenase/reductase 3: 137268878; dehydrogenase/reductase SDR family member 4: 137258365.
Retinol => all-trans-3,4-Didehydroretinol. Retinol + 2 Reduced adrenal ferredoxin + 2 H+ + Oxygen <=> all-trans-3,4-Didehydroretinol + 2 Oxidized adrenal ferredoxin + 2 H2O (R11952, EC 1.14.19.53). Catalysed by all-trans-retinol 3,4-desaturase: 137257948.
